Pathway: Pyrimidine metabolism - Gaopeijia maritima
KEGG pathway gmt00240
Organism: Gaopeijia maritima (Prokaryotes > Bacteria > Gemmatimonadota > Gaopeijia)
Projected from a reference pathway through KEGG orthologs, so not all of it need apply to this organism.
Only part of this genome's gene assignments is listed here.
Class: Metabolism > Nucleotide metabolism

Pyrimidine deoxyribonucleotide biosynthesis, UDP => dTTP (module M00938, complete in this genome)
1) UDP => dUDP. Reaction R02018.
2) dUDP <=> dUTP. ATP + dUDP <=> ADP + dUTP (R02331, EC 2.7.4.6). Catalysed by nucleoside-diphosphate kinase: ndk (V3331_06720).
3) dUTP => dUMP. dUTP + H2O <=> dUMP + Diphosphate (R02100, EC 3.6.1.23). Catalysed by dUTP diphosphatase: dut (V3331_03375).
4) dUMP => dTMP. 5,10-Methylenetetrahydrofolate + dUMP + NADPH + H+ <=> Tetrahydrofolate + dTMP + NADP+ (R06613, EC 2.1.1.148). Catalysed by thymidylate synthase (FAD): thyX (V3331_17450).
5) dTMP => dTDP. ATP + dTMP <=> ADP + dTDP (R02094, EC 2.7.4.9). Catalysed by dTMP kinase: tmk (V3331_08350).
6) dTDP <=> dTTP. ATP + dTDP <=> ADP + dTTP (R02093, EC 2.7.4.6). Catalysed by nucleoside-diphosphate kinase: ndk.

Pyrimidine ribonucleotide biosynthesis, UMP => UDP/UTP,CDP/CTP (module M00052, partly present)
1) UMP <=> UDP. ATP + UMP <=> ADP + UDP (R00158, EC 2.7.4.22). Catalysed by uridylate kinase: pyrH (V3331_03210).
2) UDP <=> UTP. ATP + UDP <=> ADP + UTP (R00156, EC 2.7.4.6). Catalysed by nucleoside-diphosphate kinase: ndk.
3) UTP => CTP. Reaction R00571 or R00573.
4) CTP <=> CDP. ATP + CDP <=> ADP + CTP (R00570, EC 2.7.4.6). Catalysed by nucleoside-diphosphate kinase: ndk.

Further reactions
- L-Glutamine => Carbamoyl phosphate. 2 ATP + L-Glutamine + HCO3- + H2O <=> 2 ADP + Orthophosphate + L-Glutamate + Carbamoyl phosphate (R00575, EC 6.3.5.5). Catalysed by carbamoyl-phosphate synthase large subunit: carB (V3331_09275); carbamoyl-phosphate synthase small subunit: carA (V3331_07020).
- Orotate + 5-Phospho-alpha-D-ribose 1-diphosphate <=> Orotidine 5'-phosphate. Orotidine 5'-phosphate + Diphosphate <=> Orotate + 5-Phospho-alpha-D-ribose 1-diphosphate (R01870, EC 2.4.2.10). Catalysed by orotate phosphoribosyltransferase: pyrE (V3331_13765).
- Orotidine 5'-phosphate => UMP. Orotidine 5'-phosphate <=> UMP + CO2 (R00965, EC 4.1.1.23). Catalysed by orotidine-5'-phosphate decarboxylase: pyrF (V3331_01845).
- Uracil => UMP. UMP + Diphosphate <=> Uracil + 5-Phospho-alpha-D-ribose 1-diphosphate (R00966, EC 2.4.2.9). Catalysed by uracil phosphoribosyltransferase: upp (V3331_03855); pyrimidine operon attenuation protein / uracil phosphoribosyltransferase: pyrR (V3331_03795).
- UMP => Uridine. UMP + H2O <=> Uridine + Orthophosphate (R00963, EC 3.1.3.5). Catalysed by 5'/3'-nucleotidase: surE (V3331_05665); 5'-nucleotidase / UDP-sugar diphosphatase: V3331_16940.
- dUMP => dUDP. ATP + dUMP <=> ADP + dUDP (R02098, EC 2.7.4.9). Catalysed by dTMP kinase: tmk.
- dUMP => Deoxyuridine. dUMP + H2O <=> Deoxyuridine + Orthophosphate (R02102, EC 3.1.3.5). Catalysed by 5'/3'-nucleotidase: surE; 5'-nucleotidase / UDP-sugar diphosphatase: V3331_16940.
- dTMP => Thymidine. dTMP + H2O <=> Thymidine + Orthophosphate (R01569, EC 3.1.3.5). Catalysed by 5'/3'-nucleotidase: surE; 5'-nucleotidase / UDP-sugar diphosphatase: V3331_16940.
- dTTP => dTMP. dTTP + H2O <=> dTMP + Diphosphate (R11323, EC 3.6.1.9). Catalysed by nucleoside triphosphate diphosphatase: mazG (V3331_07835).
- UTP => UMP. UTP + H2O <=> UMP + Diphosphate (R00662, EC 3.6.1.9). Catalysed by nucleoside triphosphate diphosphatase: mazG.
- CTP => CMP. CTP + H2O <=> CMP + Diphosphate (R00515, EC 3.6.1.65, 3.6.1.9). Catalysed by nucleoside triphosphate diphosphatase: mazG; (d)CTP diphosphatase: V3331_10990.
- CMP => Cytidine. CMP + H2O <=> Cytidine + Orthophosphate (R00511, EC 3.1.3.5). Catalysed by 5'/3'-nucleotidase: surE; 5'-nucleotidase / UDP-sugar diphosphatase: V3331_16940.
- CMP <=> CDP. ATP + CMP <=> ADP + CDP (R00512, EC 2.7.4.25). Catalysed by CMP/dCMP kinase: cmk (V3331_06580).
- dCDP <=> dCTP. ATP + dCDP <=> ADP + dCTP (R02326, EC 2.7.4.6). Catalysed by nucleoside-diphosphate kinase: ndk.
- dCTP => dCMP. dCTP + H2O <=> dCMP + Diphosphate (R01668, EC 3.6.1.65). Catalysed by (d)CTP diphosphatase: V3331_10990.
- dCMP => Deoxycytidine. dCMP + H2O <=> Deoxycytidine + Orthophosphate (R01664, EC 3.1.3.5). Catalysed by 5'/3'-nucleotidase: surE; 5'-nucleotidase / UDP-sugar diphosphatase: V3331_16940.
- dCMP <=> dCDP. ATP + dCMP <=> ADP + dCDP (R01665, EC 2.7.4.25). Catalysed by CMP/dCMP kinase: cmk.
- 2'-Deoxy-5-hydroxymethylcytidine-5'-diphosphate => 2'-Deoxy-5-hydroxymethylcytidine-5'-triphosphate. 2'-Deoxy-5-hydroxymethylcytidine-5'-diphosphate + ATP <=> 2'-Deoxy-5-hydroxymethylcytidine-5'-triphosphate + ADP (R00139, EC 2.7.4.6). Catalysed by nucleoside-diphosphate kinase: ndk.
- Deoxycytidine => Deoxyuridine. Deoxycytidine + H2O <=> Deoxyuridine + Ammonia (R02485, EC 3.5.4.5). Catalysed by cytidine deaminase: cdd (V3331_07825).
- dCTP => dUTP. dCTP + H2O <=> dUTP + Ammonia (R02325, EC 3.5.4.13). Catalysed by dCTP deaminase: dcd (V3331_06750).
- Cytidine => Uridine. Cytidine + H2O <=> Uridine + Ammonia (R01878, EC 3.5.4.5). Catalysed by cytidine deaminase: cdd.
- 3'-UMP => Uridine. 3'-UMP + H2O <=> Uridine + Orthophosphate (R01877, EC 3.1.3.6). Catalysed by 5'/3'-nucleotidase: surE.
- 3'-CMP => Cytidine. 3'-CMP + H2O <=> Cytidine + Orthophosphate (R02370, EC 3.1.3.6). Catalysed by 5'/3'-nucleotidase: surE.

Modules complete in this genome
- Pyrimidine deoxyribonucleotide biosynthesis, UDP => dTTP (M00938)
